Glycogen biosynthesis in Pandoraea oxalativorans

Class: Glycan biosynthesis. Proteins placed by automatic annotation (unreviewed entries).

Other members. Genes: glgB (MB84_16790, A0A0E3U9U8)
